TRNA-queuosine biosynthesis in Flavobacterium rivulicola

Class: tRNA modification. Proteins placed by automatic annotation (unreviewed entries).

Member: tRNA-guanosine(34) preQ1 transglycosylase (EC 2.4.2.29). Genes: tgt (HKT18_06000, A0A7Y3R8C3)
  7-aminomethyl-7-carbaguanine + guanosine(34) in tRNA = 7-aminomethyl-7-carbaguanosine(34) in tRNA + guanine [RHEA:24104]
Member: S-adenosylmethionine:tRNA ribosyltransferase-isomerase (EC 2.4.99.17). Genes: queA (HKT18_00155, A0A7Y3R6V7)
  7-aminomethyl-7-carbaguanosine(34) in tRNA + S-adenosyl-L-methionine = epoxyqueuosine(34) in tRNA + adenine + L-methionine + 2 H(+) [RHEA:32155]
Member: epoxyqueuosine reductase (EC 1.17.99.6). Genes: queG (HKT18_03910, A0A7Y3VY61)
  epoxyqueuosine(34) in tRNA + AH2 = queuosine(34) in tRNA + A + H2O [RHEA:32159]
